L-phenylalanine biosynthesis in Thermotomaculum hydrothermale

Class: Amino-acid biosynthesis. Proteins placed by automatic annotation (unreviewed entries).

Sub-pathway: phenylpyruvate from prephenate
Step 1 of 1: prephenate dehydratase (EC 4.2.1.51); chorismate mutase (EC 5.4.99.5). Genes: pheA (TTHT_1662, A0A7R6PN53)
  prephenate + H(+) = 3-phenylpyruvate + CO2 + H2O [RHEA:21648]
  chorismate = prephenate [RHEA:13897]
